# Pyrimidine metabolism - Chamaea fasciata (wrentit)
KEGG pathway cfai00240
Organism: Chamaea fasciata (wrentit) (Eukaryotes > Animals > Birds > Passeriformes)
Derived from the reference map by orthology, which does not show that the pathway is active here.
Only part of this genome's gene assignments is listed here.
Class: Metabolism > Nucleotide metabolism

[Pyrimidine degradation, uracil => beta-alanine, thymine => 3-aminoisobutanoate (module M00046, complete in this genome)]
Step 1: Uracil <=> 5,6-Dihydrouracil. 5,6-Dihydrouracil + NADP+ <=> Uracil + NADPH + H+ (R00978, EC 1.3.1.2). Catalysed by dihydropyrimidine dehydrogenase (NADP+): DPYD (136294563).
Step 2: 5,6-Dihydrouracil <=> 3-Ureidopropionate. 5,6-Dihydrouracil + H2O <=> 3-Ureidopropionate (R02269, EC 3.5.2.2). Catalysed by dihydropyrimidinase: DPYS (136285955).
Step 3: 3-Ureidopropionate => beta-Alanine. 3-Ureidopropionate + H2O <=> beta-Alanine + CO2 + Ammonia (R00905, EC 3.5.1.6). Catalysed by beta-ureidopropionase: UPB1 (136298967).
Step 4: New starting compound: Thymine <=> (R)-5,6-Dihydrothymine. (R)-5,6-Dihydrothymine + NADP+ <=> Thymine + NADPH + H+ (R01415, EC 1.3.1.2). Catalysed by dihydropyrimidine dehydrogenase (NADP+): DPYD.
Step 5: (R)-5,6-Dihydrothymine <=> (R)-3-Ureidoisobutyrate. (R)-5,6-Dihydrothymine + H2O <=> (R)-3-Ureidoisobutyrate (R03055, EC 3.5.2.2). Catalysed by dihydropyrimidinase: DPYS.
Step 6: (R)-3-Ureidoisobutyrate => (R)-3-Amino-2-methylpropanoate. (R)-3-Ureidoisobutyrate + H2O <=> (R)-3-Amino-2-methylpropanoate + CO2 + Ammonia (R04666, EC 3.5.1.6). Catalysed by beta-ureidopropionase: UPB1.

[Pyrimidine deoxyribonucleotide biosynthesis, UDP => dTTP (module M00938, complete in this genome)]
Step 1: UDP => dUDP. dUDP + Thioredoxin disulfide + H2O <=> Thioredoxin + UDP (R02018, EC 1.17.4.1). Catalysed by ribonucleoside-diphosphate reductase subunit M1: RRM1 (136285716); ribonucleoside-diphosphate reductase subunit M2: RRM2B (136286305), RRM2 (136287310).
Step 2: dUDP <=> dUTP. Reaction R02331.
Step 3: dUTP => dUMP. dUTP + H2O <=> dUMP + Diphosphate (R02100, EC 3.6.1.23). Catalysed by dUTP diphosphatase: DUT (136296746).
Step 4: dUMP => dTMP. Reaction R02101 or R06613.
Step 5: dTMP => dTDP. ATP + dTMP <=> ADP + dTDP (R02094, EC 2.7.4.9). Catalysed by dTMP kinase: DTYMK (136295492).
Step 6: dTDP <=> dTTP. Reaction R02093.

[Pyrimidine ribonucleotide biosynthesis, UMP => UDP/UTP,CDP/CTP (module M00052, partly present)]
Step 1: UMP <=> UDP. ATP + UMP <=> ADP + UDP (R00158, EC 2.7.4.14). Catalysed by UMP-CMP kinase: CMPK1 (136294737).
Step 2: UDP <=> UTP. Reaction R00156.
Step 3: UTP => CTP. ATP + UTP + Ammonia <=> ADP + Orthophosphate + CTP (R00571, EC 6.3.4.2). Catalysed by CTP synthase: CTPS2 (136285559), CTPS1 (136301412). Alternatively: ATP + UTP + L-Glutamine + H2O <=> ADP + Orthophosphate + CTP + L-Glutamate (R00573, EC 6.3.4.2). Catalysed by CTP synthase: CTPS2, CTPS1.
Step 4: CTP <=> CDP. Reaction R00570.

[Further reactions]
  L-Glutamine => Carbamoyl phosphate. 2 ATP + L-Glutamine + HCO3- + H2O <=> 2 ADP + Orthophosphate + L-Glutamate + Carbamoyl phosphate (R00575, EC 6.3.5.5). Catalysed by carbamoyl-phosphate synthase / aspartate carbamoyltransferase / dihydroorotase: CAD (136287442).
  Carbamoyl phosphate => N-Carbamoyl-L-aspartate. Carbamoyl phosphate + L-Aspartate <=> Orthophosphate + N-Carbamoyl-L-aspartate (R01397, EC 2.1.3.2). Catalysed by carbamoyl-phosphate synthase / aspartate carbamoyltransferase / dihydroorotase: CAD.
  N-Carbamoyl-L-aspartate <=> (S)-Dihydroorotate. (S)-Dihydroorotate + H2O <=> N-Carbamoyl-L-aspartate (R01993, EC 3.5.2.3). Catalysed by carbamoyl-phosphate synthase / aspartate carbamoyltransferase / dihydroorotase: CAD.
  Orotate + 5-Phospho-alpha-D-ribose 1-diphosphate <=> Orotidine 5'-phosphate. Orotidine 5'-phosphate + Diphosphate <=> Orotate + 5-Phospho-alpha-D-ribose 1-diphosphate (R01870, EC 2.4.2.10). Catalysed by uridine monophosphate synthetase: UMPS (136293472).
  Orotidine 5'-phosphate => UMP. Orotidine 5'-phosphate <=> UMP + CO2 (R00965, EC 4.1.1.23). Catalysed by uridine monophosphate synthetase: UMPS.
  UMP => Uridine. UMP + H2O <=> Uridine + Orthophosphate (R00963, EC 3.1.3.5). Catalysed by 5'-nucleotidase: NT5C1B (136287334), 136292260, NT5C2 (136293877), NT5M (136297888), NT5C (136299209), NT5C1A (136301467), 136302804; 5'-nucleotidase: NT5E (136287152).
  Uridine => UMP. ATP + Uridine <=> ADP + UMP (R00964, EC 2.7.1.48). Catalysed by uridine kinase: 136287453, UCK2 (136294409), UCKL1 (136298169), UCK1 (136299417).
  Uracil <=> Pseudouridine 5'-phosphate. Uracil + D-Ribose 5-phosphate <=> Pseudouridine 5'-phosphate + H2O (R01055, EC 4.2.1.70). Catalysed by pseudouridylate synthase / pseudouridine kinase: 136289737.
  Uridine => UMP. UTP + Uridine <=> UDP + UMP (R00967). Catalysed by uridine kinase: 136287453, UCK2, UCKL1, UCK1.
  Uridine => UMP. GTP + Uridine <=> GDP + UMP (R00968, EC 2.7.1.48). Catalysed by uridine kinase: 136287453, UCK2, UCKL1, UCK1.
  Uridine => UMP. ITP + Uridine <=> IDP + UMP (R00970). Catalysed by uridine kinase: 136287453, UCK2, UCKL1, UCK1.
  Uridine <=> Uracil. Uridine + Orthophosphate <=> Uracil + alpha-D-Ribose 1-phosphate (R01876, EC 2.4.2.3). Catalysed by uridine phosphorylase: UPP1 (136291094), UPP2 (136293031).
  Uridine => UMP. dGTP + Uridine <=> dGDP + UMP (R01880). Catalysed by uridine kinase: 136287453, UCK2, UCKL1, UCK1.
  Uridine => UMP. dTTP + Uridine <=> dTDP + UMP (R02097). Catalysed by uridine kinase: 136287453, UCK2, UCKL1, UCK1.
  Uridine => UMP. dCTP + Uridine <=> dCDP + UMP (R02327). Catalysed by uridine kinase: 136287453, UCK2, UCKL1, UCK1.
  Uridine => UMP. dUTP + Uridine <=> dUDP + UMP (R02332). Catalysed by uridine kinase: 136287453, UCK2, UCKL1, UCK1.
  UDP => UMP. UDP + H2O <=> UMP + Orthophosphate (R00155, EC 3.6.1.5, 3.6.1.6). Catalysed by apyrase: ENTPD1 (136293944), ENTPD3 (136295267), ENTPD8 (136299427), 136299479; ectonucleoside triphosphate diphosphohydrolase 5/6: ENTPD6 (136286249), ENTPD5 (136292578); soluble calcium-activated nucleotidase 1: CANT1 (136299252); ectonucleoside triphosphate diphosphohydrolase 4: 136304269.
  dUMP => dUDP. ATP + dUMP <=> ADP + dUDP (R02098, EC 2.7.4.9). Catalysed by dTMP kinase: DTYMK.
  dUMP => Deoxyuridine. dUMP + H2O <=> Deoxyuridine + Orthophosphate (R02102, EC 3.1.3.5, 3.1.3.89). Catalysed by 5'-nucleotidase: NT5C1B, 136292260, NT5C2, NT5M, NT5C, NT5C1A, 136302804; 5'-deoxynucleotidase: HDDC2 (136287000); 5'-nucleotidase: NT5E.
  Deoxyuridine => dUMP. ATP + Deoxyuridine <=> ADP + dUMP (R02099, EC 2.7.1.21). Catalysed by thymidine kinase: TK1 (136299097).
  Deoxyuridine <=> Uracil. Deoxyuridine + Orthophosphate <=> Uracil + 2-Deoxy-D-ribose 1-phosphate (R02484, EC 2.4.2.3). Catalysed by uridine phosphorylase: UPP1, UPP2.
  dTMP => Thymidine. dTMP + H2O <=> Thymidine + Orthophosphate (R01569, EC 3.1.3.5, 3.1.3.89). Catalysed by 5'-nucleotidase: NT5C1B, 136292260, NT5C2, NT5M, NT5C, NT5C1A, 136302804; 5'-deoxynucleotidase: HDDC2; 5'-nucleotidase: NT5E.
  Thymidine => dTMP. ATP + Thymidine <=> ADP + dTMP (R01567, EC 2.7.1.21). Catalysed by thymidine kinase: TK1.
  dTDP => dTMP. dTDP + H2O <=> dTMP + Orthophosphate (R02092, EC 3.6.1.5). Catalysed by apyrase: ENTPD1, ENTPD3, ENTPD8, 136299479.
  dTTP => dTDP. dTTP + H2O <=> dTDP + Orthophosphate (R02095, EC 3.6.1.5). Catalysed by apyrase: ENTPD1, ENTPD3, ENTPD8, 136299479.
  dTTP => dTMP. dTTP + H2O <=> dTMP + Diphosphate (R11323, EC 3.6.1.9, 3.6.1.-). Catalysed by ectonucleotide pyrophosphatase/phosphodiesterase family member 1/3: ENPP1 (136286978), ENPP3 (136286979); putative bifunctional nucleoside triphosphate pyrophosphatase / methyltransferase: ASMTL (136285381).
  UTP => UDP. UTP + H2O <=> UDP + Orthophosphate (R00159, EC 3.6.1.5). Catalysed by apyrase: ENTPD1, ENTPD3, ENTPD8, 136299479.
  UTP => UMP. UTP + H2O <=> UMP + Diphosphate (R00662, EC 3.6.1.9, 3.6.1.-). Catalysed by ectonucleotide pyrophosphatase/phosphodiesterase family member 1/3: ENPP1, ENPP3; putative bifunctional nucleoside triphosphate pyrophosphatase / methyltransferase: ASMTL.
  CTP => CMP. CTP + H2O <=> CMP + Diphosphate (R00515, EC 3.6.1.9, 3.6.1.-). Catalysed by ectonucleotide pyrophosphatase/phosphodiesterase family member 1/3: ENPP1, ENPP3; putative bifunctional nucleoside triphosphate pyrophosphatase / methyltransferase: ASMTL.
  Cytidine => CMP. ATP + Cytidine <=> ADP + CMP (R00513, EC 2.7.1.48). Catalysed by uridine kinase: 136287453, UCK2, UCKL1, UCK1.
  CMP => Cytidine. CMP + H2O <=> Cytidine + Orthophosphate (R00511, EC 3.1.3.5). Catalysed by 5'-nucleotidase: NT5C1B, 136292260, NT5C2, NT5M, NT5C, NT5C1A, 136302804; 5'-nucleotidase: NT5E.
  Cytidine => CMP. UTP + Cytidine <=> UDP + CMP (R00516). Catalysed by uridine kinase: 136287453, UCK2, UCKL1, UCK1.
  CMP <=> CDP. ATP + CMP <=> ADP + CDP (R00512, EC 2.7.4.14). Catalysed by UMP-CMP kinase: CMPK1.
  CDP => CMP. CDP + H2O <=> CMP + Orthophosphate (R00514, EC 3.6.1.5). Catalysed by apyrase: ENTPD1, ENTPD3, ENTPD8, 136299479.
  CDP => dCDP. dCDP + Thioredoxin disulfide + H2O <=> Thioredoxin + CDP (R02024, EC 1.17.4.1). Catalysed by ribonucleoside-diphosphate reductase subunit M1: RRM1; ribonucleoside-diphosphate reductase subunit M2: RRM2B, RRM2.
  dCMP => dUMP. dCMP + H2O <=> dUMP + Ammonia (R01663, EC 3.5.4.12). Catalysed by dCMP deaminase: DCTD (136291152).
  dCMP => Deoxycytidine. dCMP + H2O <=> Deoxycytidine + Orthophosphate (R01664, EC 3.1.3.5, 3.1.3.89). Catalysed by 5'-nucleotidase: NT5C1B, 136292260, NT5C2, NT5M, NT5C, NT5C1A, 136302804; 5'-deoxynucleotidase: HDDC2; 5'-nucleotidase: NT5E.
  Deoxycytidine => dCMP. ATP + Deoxycytidine <=> ADP + dCMP (R01666, EC 2.7.1.74). Catalysed by deoxycitidine/deoxyadenosine/deoxyguanosine kinase: DCK (136290388), 136297364.
  dCMP <=> dCDP. ATP + dCMP <=> ADP + dCDP (R01665, EC 2.7.4.14). Catalysed by UMP-CMP kinase: CMPK1.
  Deoxycytidine => Deoxyuridine. Deoxycytidine + H2O <=> Deoxyuridine + Ammonia (R02485, EC 3.5.4.5). Catalysed by cytidine deaminase: CDA (136300551).
  Cytidine => CMP. GTP + Cytidine <=> GDP + CMP (R00517, EC 2.7.1.48). Catalysed by uridine kinase: 136287453, UCK2, UCKL1, UCK1.
  Cytidine => CMP. dATP + Cytidine <=> dADP + CMP (R01548). Catalysed by uridine kinase: 136287453, UCK2, UCKL1, UCK1.
  Cytidine => Uridine. Cytidine + H2O <=> Uridine + Ammonia (R01878, EC 3.5.4.5). Catalysed by cytidine deaminase: CDA.
  Cytidine => CMP. dGTP + Cytidine <=> dGDP + CMP (R02091). Catalysed by uridine kinase: 136287453, UCK2, UCKL1, UCK1.
  Cytidine => CMP. dCTP + Cytidine <=> dCDP + CMP (R02371). Catalysed by uridine kinase: 136287453, UCK2, UCKL1, UCK1.
  Cytidine => CMP. dUTP + Cytidine <=> dUDP + CMP (R02372). Catalysed by uridine kinase: 136287453, UCK2, UCKL1, UCK1.
  CTP => CDP. CTP + H2O <=> CDP + Orthophosphate (R00569, EC 3.6.1.5). Catalysed by apyrase: ENTPD1, ENTPD3, ENTPD8, 136299479.
  P1,P4-Bis(5'-uridyl) tetraphosphate => UTP. P1,P4-Bis(5'-uridyl) tetraphosphate + H2O <=> UTP + UMP (R00969, EC 3.6.1.17). Catalysed by bis(5'-nucleosidyl)-tetraphosphatase: NUDT2 (136288131).
  Pseudouridine => Pseudouridine 5'-phosphate. ATP + Pseudouridine <=> ADP + Pseudouridine 5'-phosphate (R03315, EC 2.7.1.83). Catalysed by pseudouridylate synthase / pseudouridine kinase: 136289737.

[Modules complete in this genome]
  Pyrimidine degradation, uracil => beta-alanine, thymine => 3-aminoisobutanoate (M00046)
  Pyrimidine deoxyribonucleotide biosynthesis, UDP => dTTP (M00938)
